Organism: Oricola cellulosilytica. Proteins placed by automatic annotation (unreviewed entries).

Sub-pathway: UDP-alpha-D-glucuronate from UDP-alpha-D-glucose
Step 1 of 1: UDP-glucose 6-dehydrogenase (EC 1.1.1.22). Genes: E0D97_15615 (A0A4R0P8Y3)
  UDP-alpha-D-glucose + 2 NAD(+) + H2O = UDP-alpha-D-glucuronate + 2 NADH + 3 H(+) [RHEA:23596]

Pathway: UDP-alpha-D-glucuronate biosynthesis (nucleotide-sugar biosynthesis) in Oricola cellulosilytica.
